Organism: Planktothrix agardhii No.976, genome GCF_904830935.1 (Cyanobacteriota); 1 of 25 orthologous groups of one pathway present.

- TssI, Type VI secretion system spike component VgrG/TssI (COG3501): NMG88_RS15755 (WP_052369514.1, 653 aa)
Not found in this genome: TssA (COG3515), TssB (COG3516), TssC (COG3517), TssD (COG3157), TssE (COG3518), TssF (COG3519), TssG (COG3520), TssJ (COG3521), TssK (COG3522), TssL (COG3455), TssM (COG3523), TssN (COG6047), TssO (COG6048), Fha1 (COG3456), PAAR (COG4104), TagF (COG3913), TagJ (COG4455), TagO (COG6040), Tai4 (COG6045), Tsi6 (COG6042), Tsi6 (COG6043), TsiV (COG6046), Tae4 (COG6044), VasL (COG6041)

Pathway or system: Type VI secretion system.
